# Exopolysaccharide biosynthesis - Limnobacter thiooxidans
KEGG pathway lto00543
Organism: Limnobacter thiooxidans (Prokaryotes > Bacteria > Betaproteobacteria > Limnobacter)
Projected from a reference pathway through KEGG orthologs, so not all of it need apply to this organism.
Class: Metabolism > Glycan biosynthesis and metabolism

Extracellular polysaccharides or exopolysaccharides (EPS) are diverse macromolecules synthesized by microorganisms and secreted into the surrounding environment. Major parts of biofilms for bacterial communities are formed by exopolysaccharides, such as colonic acid, alginate, Psl polysaccharide, poly-N-acetyl-glucosamine and vibrio polysaccharide. Other examples of EPSs include amylovoran and stewartan in plant-pathogenic bacteria, as well as industrially used xanthan.

Genes:
RGQ30_27480: hypothetical protein [K00640; EC 2.3.1.30]
cysE (RGQ30_12810): serine O-acetyltransferase [K00640; EC 2.3.1.30]
RGQ30_25020: serine O-acetyltransferase [K00640; EC 2.3.1.30]
exoY (RGQ30_27420): exopolysaccharide production protein ExoY [K16566]
